Methylglyoxal degradation in Acinetobacter boissieri

Class: Secondary metabolite metabolism. Proteins placed by automatic annotation (unreviewed entries).

Sub-pathway: (R)-lactate from methylglyoxal
Step 1 of 2: lactoylglutathione lyase (EC 4.4.1.5). Genes: SAMN05421733_102121 (A0A1G6GT32)
  (R)-S-lactoylglutathione = methylglyoxal + glutathione [RHEA:19069]
Step 2 of 2: hydroxyacylglutathione hydrolase (EC 3.1.2.6). Genes: gloB (SAMN05421733_102253, A0A1G6GUF6)
  an S-(2-hydroxyacyl)glutathione + H2O = a 2-hydroxy carboxylate + glutathione + H(+) [RHEA:21864]
